Organism: Spirodela polyrhiza
Source: MapMan bin assignment (PLAZA 5.0)

Genes assigned to this bin (1):
- Spipo4G0034400

MapMan bin: Vesicle trafficking > post-Golgi trafficking > target membrane fusion > regulation > tethering factor (TNO1)
Identifier: 22.3.5.2.2
Parent bin: Vesicle trafficking > post-Golgi trafficking > target membrane fusion > regulation
